Organism: Thermofilum adornatum. Proteins placed by automatic annotation (unreviewed entries).

Sub-pathway: D-ribose 5-phosphate from D-ribulose 5-phosphate (non-oxidative stage)
Step 1 of 1: ribose-5-phosphate isomerase (EC 5.3.1.6). Genes: rpiA (N186_02645, S5Z6G1)
  aldehydo-D-ribose 5-phosphate = D-ribulose 5-phosphate [RHEA:14657]

Pathway: pentose phosphate pathway (carbohydrate degradation) in Thermofilum adornatum.
